# Lactobacillus acidophilus NC55

Carbohydrate-active enzymes of this genome, by CAZy family (locus or protein name [GenBank protein]).
Taxonomy ID: 1579
Lineage: cellular organisms; Bacteria; Bacillati; Bacillota; Bacilli; Lactobacillales; Lactobacillaceae; Lactobacillus
Glycoside Hydrolases (GH) in 38 proteins; GlycosylTransferases (GT) in 26 proteins; Carbohydrate Esterases (CE) in 1 proteins; Carbohydrate-Binding Modules (CBM) in 5 proteins

GH1
  LNV98_02650 [UEX75720.1]
  LNV98_08450 [UEX75044.1]
  LNV98_06720 [UEX74736.1]
  LNV98_01085 [UEX75461.1]
  LNV98_06000 [UEX74606.1]
  LNV98_03630 [UEX75902.1]
GH2
  LNV98_03160 [UEX75814.1]
GH4
  LNV98_08305 [UEX75018.1]
GH8
  LNV98_00530 [UEX75363.1]
GH13
  LNV98_05390 (TreC) [UEX74494.1]
  LNV98_06905 [UEX74771.1]
  LNV98_03285 (GtfA) [UEX75837.1]
  LNV98_07785 (GtfA) [UEX74927.1]
  LNV98_09200 [UEX75184.1]
GH25
  LNV98_07245 [UEX74832.1]
  LNV98_09425 [UEX76197.1]
  LNV98_03685 [UEX75912.1]
  LNV98_04645 [UEX76092.1]
GH31
  LNV98_08920 [UEX75131.1]
  LNV98_00705 [UEX75393.1]
  LNV98_03635 (YicI) [UEX75903.1]
GH32
  LNV98_07795 [UEX74929.1]
  LNV98_01980 [UEX75631.1]
  LNV98_05340 [UEX74486.1]
GH36
  LNV98_05335 [UEX74485.1]
  LNV98_03280 [UEX75836.1]
GH42
  LNV98_03640 [UEX75904.1]
  LNV98_03180 [UEX75818.1]
GH65
  LNV98_09190 [UEX75182.1]
GH73
  LNV98_07685 [UEX74912.1]
GH78
  LNV98_03130 [UEX75810.1]
GH140
  LNV98_03095 [UEX75804.1]
GH170
  LNV98_09315 [UEX75204.1]
  LNV98_08435 [UEX75041.1]
  LNV98_04190 [UEX76006.1]
GT2
  LNV98_03990 [UEX75968.1]
  LNV98_03390 [UEX75856.1]
  LNV98_08570 [UEX75067.1]
  LNV98_00835 [UEX75417.1]
  LNV98_00610 [UEX75379.1]
  LNV98_00525 [UEX75362.1]
  LNV98_08560 [UEX75065.1]
GT4
  LNV98_02345 [UEX75669.1]
  LNV98_02350 [UEX75670.1]
  LNV98_05385 (fragment) [UEX76172.1]
  LNV98_07730 [UEX74920.1]
GT5
  LNV98_06915 (GlgA) [UEX74773.1]
GT8
  LNV98_00370 [UEX75334.1]
  LNV98_00375 [UEX75335.1]
  LNV98_00365 [UEX75333.1]
GT26
  LNV98_07735 [UEX74921.1]
GT28
  LNV98_06310 (MurG) [UEX74664.1]
GT32
  LNV98_07700 [UEX74914.1]
GT35
  LNV98_06910 [UEX74772.1]
GT51
  LNV98_02560 [UEX75703.1]
  LNV98_04550 [UEX76074.1]
GT111
  LNV98_08575 [UEX75068.1]
GT119
  LNV98_06190 [UEX74640.1]
  LNV98_06440 [UEX74689.1]
GT131
  LNV98_08555 [UEX75064.1]
GTnc
  LNV98_08565 [UEX75066.1]
CE9
  LNV98_00710 (NagA) [UEX75394.1]
CBM34+GH13
  LNV98_09195 [UEX75183.1]
CBM41+CBM48+GH13
  LNV98_08470 (PulA) [UEX75048.1]
CBM48+GH13
  LNV98_06930 (GlgB) [UEX74775.1]
CBM50
  LNV98_05620 [UEX74537.1]